A KEGG organism pathway
Organism: Trematomus bernacchii (emerald rockcod) (Eukaryotes > Animals > Fishes > other Teleostei)
The steps and any description are KEGG's general ones. This genome's genes are matched to them by orthology.

Interactions and regulation (reference wiring, genes placed by orthology):
  irak4 binds myd88.
  nfkbiab/117498424 [NFKBIA] binds rel.
  fbxw11a activates nfkbiab/117498424 [NFKBIA] by ubiquitination.
  duox activates Hydrogen peroxide.
  mapk14b group (mapk14b, mapk11, mapk12a, mapk14a, mapk13, 117486884 [P38], zgc:171775) activates atf2 by phosphorylation.
  ube2d2 group (ube2d2, ube2d4, 117473848 [UBE2D], 117482564 [UBE2D], 117493918 [UBE2D], 117499812 [UBE2D]) binds ube2v2/ube2v1/117470662 [UBE2V] and birc2.
  ube2v2/ube2v1/117470662 [UBE2V] binds ube2nb/ube2na.
  birc2 binds ube2nb/ube2na.
  birc2 binds casp10 group (casp10, casp8, 117469622 [CASP8], 117470606 [CASP8], 117470607 [CASP8], 117470813 [CASP8], 117470814 [CASP8], 117474952 [CASP8], 117474953 [CASP8], 117487659 [CASP8], 117487660 [CASP8], 117488704 [CASP8], 117500513 [CASP8]) (ubiquitination).
  casp10 group binds fadd.
  map3k7/117486741 [MAP3K7] activates map2k7 by phosphorylation.
  map3k7/117486741 [MAP3K7] binds tab2.
  map2k7 activates mapk9 group (mapk9, mapk10, mapk8b, mapk8a) by phosphorylation.
  ikbkb activates 117482565 [NFKB1] by phosphorylation.
  faf1 inhibits 117482565 [NFKB1].

Genes:
  pglyrp5 (117470187): peptidoglycan recognition protein [K01446]
  pglyrp6 (117479977): peptidoglycan recognition protein [K01446]
  117482132: peptidoglycan recognition protein [K01446]
  fadd (117491087): FAS-associated death domain protein [K02373]
  117482565: nuclear factor NF-kappa-B p105 subunit [K02580]
  fbxw11a (117485504): F-box/WD repeat-containing protein 11a isoform X1 [K03362]
  117469622: uncharacterized protein LOC117469622 [K04398; EC 3.4.22.61]
  117470606: caspase-3-like [K04398; EC 3.4.22.61]
  117470607: caspase-10-like [K04398; EC 3.4.22.61]
  117470813: caspase-8-like [K04398; EC 3.4.22.61]
  117470814: caspase-8-like [K04398; EC 3.4.22.61]
  117474952: caspase-8-like [K04398; EC 3.4.22.61]
  117474953: caspase-3-like [K04398; EC 3.4.22.61]
  casp10 (117481162): caspase-8 [K04398; EC 3.4.22.61]
  117487659: caspase-7-like [K04398; EC 3.4.22.61]
  117487660: caspase-8-like [K04398; EC 3.4.22.61]
  117488704: caspase-8-like [K04398; EC 3.4.22.61]
  casp8 (117488937): caspase-8 [K04398; EC 3.4.22.61]
  117500513: uncharacterized protein LOC117500513 isoform X1 [K04398; EC 3.4.22.61]
  tab2 (117498309): TGF-beta-activated kinase 1 and MAP3K7-binding protein 2 isoform X1 [K04404]
  117486741: mitogen-activated protein kinase kinase kinase 7-like [K04427; EC 2.7.11.25]
  map3k7 (117498380): mitogen-activated protein kinase kinase kinase 7 isoform X1 [K04427; EC 2.7.11.25]
  map3k4 (117499637): mitogen-activated protein kinase kinase kinase 4 isoform X1 [K04428; EC 2.7.11.25]
  map2k7 (117481609): dual specificity mitogen-activated protein kinase kinase 7 isoform X1 [K04431; EC 2.7.12.2]
  mapk9 (117475749): mitogen-activated protein kinase 9 [K04440; EC 2.7.11.24]
  mapk10 (117476691): mitogen-activated protein kinase 10 isoform X1 [K04440; EC 2.7.11.24]
  mapk8b (117486395): LOW QUALITY PROTEIN: mitogen-activated protein kinase 8 [K04440; EC 2.7.11.24]
  mapk8a (117499592): mitogen-activated protein kinase 8 isoform X1 [K04440; EC 2.7.11.24]
  mapk14b (117486523): mitogen-activated protein kinase 14B isoform X1 [K04441; EC 2.7.11.24]
  117486884: mitogen-activated protein kinase 12-like [K04441; EC 2.7.11.24]
  mapk11 (117486910): mitogen-activated protein kinase 11 [K04441; EC 2.7.11.24]
  mapk12a (117491576): mitogen-activated protein kinase 12 [K04441; EC 2.7.11.24]
  mapk14a (117494117): mitogen-activated protein kinase 14A isoform X1 [K04441; EC 2.7.11.24]
  zgc:171775 (117494336): STKc_p38 domain-containing protein [K04441; EC 2.7.11.24]
  mapk13 (117494350): mitogen-activated protein kinase 13 [K04441; EC 2.7.11.24]
  june (117474460): junE proto-oncogene, AP-1 transcription factor subunit [K04448]
  117488775: transcription factor AP-1 [K04448]
  jun (117496095): transcription factor AP-1 [K04448]
  atf2 (117481257): cyclic AMP-dependent transcription factor ATF-2 isoform X1 [K04450]
  myd88 (117494993): myeloid differentiation primary response protein MyD88 [K04729]
  irak4 (117494946): interleukin-1 receptor-associated kinase 4 isoform X1 [K04733; EC 2.7.11.1]
  nfkbiab (117486756): nuclear factor of kappa light polypeptide gene enhancer in B-cells inhibitor, alpha b [K04734]
  117498424: NF-kappa-B inhibitor alpha-like [K04734]
  117473848: ubiquitin-conjugating enzyme E2 D4-like [K06689; EC 2.3.2.23]
  ube2d2 (117475108): ubiquitin-conjugating enzyme E2 D2 [K06689; EC 2.3.2.23]
  117482564: ubiquitin-conjugating enzyme E2-17 kDa-like [K06689; EC 2.3.2.23]
  117493918: ubiquitin-conjugating enzyme E2 D2-like [K06689; EC 2.3.2.23]
  ube2d4 (117496911): ubiquitin-conjugating enzyme E2 D4 [K06689; EC 2.3.2.23]
  117499812: ubiquitin-conjugating enzyme E2 D4-like [K06689; EC 2.3.2.23]
  ikbkb (117472510): inhibitor of nuclear factor kappa-B kinase subunit beta [K07209; EC 2.7.11.10]
  rel (117476224): c-Rel proto-oncogene protein [K09254]
  117474648: ankyrin-2 [K09255]
  ank2b (117482683): ankyrin-2 [K09255]
  ube2nb (117483182): ubiquitin-conjugating enzyme E2Nb [K10580; EC 2.3.2.23]
  ube2na (117491461): ubiquitin-conjugating enzyme E2Na [K10580; EC 2.3.2.23]
  117470662: ubiquitin-conjugating enzyme E2 variant [K10704]
  ube2v2 (117488817): ubiquitin-conjugating enzyme E2 variant [K10704]
  ube2v1 (117493587): ubiquitin-conjugating enzyme E2 variant [K10704]
  duox (117491690): dual oxidase 1 [K13411; EC 1.6.3.1, 1.11.1.-]
  birc2 (117490365): LOW QUALITY PROTEIN: baculoviral IAP repeat-containing protein 2 [K16060]
  faf1 (117497780): FAS-associated factor 1 [K20703]

The pathway described above: Toll and Imd signaling pathway - Trematomus bernacchii (emerald rockcod)
KEGG pathway tben04624
Class: Organismal Systems > Immune system
